External stimuli response > virus > virus movement
Amborella trichopoda, MapMan bin assignment (PLAZA 5.0)

Identifier: 26.11.1
Parent bin: External stimuli response > virus
Child terms with annotated genes: External stimuli response > virus > virus movement > plasmodesmal protein (PDLP) (5)

External stimuli response > virus > virus movement > plasmodesmal protein (PDLP) (5):
- ATR0564G220
- ATR0568G138
- ATR0753G046
- ATR0564G324
- ATR0174G001
